One subsystem of AGORA2 Lachnospiraceae nov ERR1204046, a genome-scale metabolic model of Lachnospiraceae nov ERR1204046, version 2.01: 5 reactions and 11 genes.
Reactions are grouped by the subsystem they have in other AGORA2 strains.

1. glutamate racemase, EC 5.1.1.3
   D-Glutamate <-> L-glutamate  (cytoplasm)
   Genes: ERR1204046.contigs.RAST.CDS.3090

2. Glutamine Synthetase, EC 6.3.1.2
   ATP + L-glutamate + Ammonium -> ADP + L-glutamine + H+ + phosphate  (cytoplasm)
   Genes: ERR1204046.contigs.RAST.CDS.2746 or ERR1204046.contigs.RAST.CDS.2618 or ERR1204046.contigs.RAST.CDS.2757

3. glutaminase, EC 1.4.1.13, 1.4.7.1, 3.5.1.2, 3.5.1.38, 4.3.3.6, 6.3.4.2, 6.3.5.2, 6.3.5.4, 6.3.5.5
   L-glutamine + H2O -> L-glutamate + Ammonium  (cytoplasm)
   Genes: ERR1204046.contigs.RAST.CDS.1403

4. glutamate dehydrogenase (NADP), EC 1.4.1.4
   L-glutamate + H2O + NADP+ <-> 2-Oxoglutarate + H+ + NADPH + Ammonium  (cytoplasm)
   Genes: ERR1204046.contigs.RAST.CDS.1036

5. L-Glutamate:NADP+ oxidoreductase (transaminating), EC 1.4.1.13
   2 L-glutamate + NADP+ <-> 2-Oxoglutarate + L-glutamine + H+ + NADPH  (cytoplasm)
   Genes: ERR1204046.contigs.RAST.CDS.2755 and (ERR1204046.contigs.RAST.CDS.1720 or ERR1204046.contigs.RAST.CDS.3233 or ERR1204046.contigs.RAST.CDS.3291 or ERR1204046.contigs.RAST.CDS.2754)

Subsystem: Glutamate metabolism